Organism: Callithrix jacchus

Ligands in cell-cell communication lists:
CNTN1: listed by ConnectomeDB2025; inferred from the human pair; PMID 10103110, 20133774, 21969550
IL34: listed by ConnectomeDB2025; inferred from the human pair; PMID 23744080
MDK: listed by ConnectomeDB2025; inferred from the human pair; PMID 10212223
PTN: listed by ConnectomeDB2025; inferred from the human pair; PMID 10212223, 10706604, 16814777
TNC: listed by ConnectomeDB2025; inferred from the human pair; PMID 20689858, 37356715
TNR: listed by ConnectomeDB2025; inferred from the human pair; PMID 37356715
VEGFA: listed by ConnectomeDB2025; inferred from the human pair; PMID 25644401

Receptor: PTPRZ1